L-tryptophan biosynthesis in Catenibacillus scindens

Class: Amino-acid biosynthesis. Proteins placed by automatic annotation (unreviewed entries).

Sub-pathway: L-tryptophan from chorismate
Step 2 of 5: anthranilate phosphoribosyltransferase (EC 2.4.2.18). Genes: trpD (HNP82_002316, A0A7W8M630)
  N-(5-phospho-beta-D-ribosyl)anthranilate + diphosphate = 5-phospho-alpha-D-ribose 1-diphosphate + anthranilate [RHEA:11768]
Step 3 of 5: phosphoribosylanthranilate isomerase (EC 5.3.1.24). Genes: trpF (HNP82_002314, A0A7W8HCG5)
  N-(5-phospho-beta-D-ribosyl)anthranilate = 1-(2-carboxyphenylamino)-1-deoxy-D-ribulose 5-phosphate [RHEA:21540]
Step 4 of 5: indole-3-glycerol-phosphate synthase (EC 4.1.1.48). Genes: trpC (HNP82_002315, A0A7W8HB24)
  1-(2-carboxyphenylamino)-1-deoxy-D-ribulose 5-phosphate + H(+) = (1S,2R)-1-C-(indol-3-yl)glycerol 3-phosphate + CO2 + H2O [RHEA:23476]
Step 5 of 5: tryptophan synthase (EC 4.2.1.20). Genes: trpB (HNP82_002313, A0A7W8HB86), trpA (HNP82_002312, A0A7W8HBZ5)
  (1S,2R)-1-C-(indol-3-yl)glycerol 3-phosphate + L-serine = D-glyceraldehyde 3-phosphate + L-tryptophan + H2O [RHEA:10532]
